Organism: Zea mays Ki3
Source: MaizeGDB_E2P2_Ki3 E2P2 pathway table (computationally predicted pathway/genome database)

Reactions in order:
1. S-adenosyl-L-methionine + H+ => S-adenosyl 3-(methylsulfanyl)propylamine + CO2 (EC 4.1.1.50)
   enzyme: adenosylmethionine decarboxylase, encoded by Zm00029ab079930, Zm00029ab120500, Zm00029ab190810, Zm00029ab328550, Zm00029ab328570, Zm00029ab328590, Zm00029ab328610, Zm00029ab445000, Zm00029ab461200, Zm00029ab461210
2. spermidine + S-adenosyl 3-(methylsulfanyl)propylamine => H+ + spermine + S-methyl-5'-thioadenosine (EC 2.5.1.22)
   enzyme: spermine synthase, encoded by Zm00029ab211320, Zm00029ab238530, Zm00029ab399730

Genes (13): Zm00029ab079930, Zm00029ab120500, Zm00029ab190810, Zm00029ab328550, Zm00029ab328570, Zm00029ab328590, Zm00029ab328610, Zm00029ab445000, Zm00029ab461200, Zm00029ab461210, Zm00029ab211320, Zm00029ab238530, Zm00029ab399730

Pathway name: spermine biosynthesis

Identifier: ARGSPECAT-PWY
Pathway class: Amide, Amidine, Amine, and Polyamine Biosynthesis
Linked pathways: spermine -> β-alanine biosynthesis; S-adenosyl-L-methionine -> S-adenosyl-L-methionine biosynthesis; spermidine -> spermidine biosynthesis I
Evidence in the reference record: experimental
References: PMID 3157043, 9573363

Summary (from the reference record of this pathway):
General Information: The polyamines (the most common of which are putrescine, spermidine and spermine) are a group of positively charged organic polycations that are involved in many biological processes, including binding to nucleic acids, stabilizing membranes, and stimulating several enzymes. In plants, polyamines have been involved in senescence and morphogenesis [PMID 11537482]. Their specific molecular functions in vivo are however not yet fully understood. putrescine and spermidine are found in all life forms, and spermine is found mostly in eukaryotes. spermine is formed by the addition of a propylamine moiety to spermidine, catalyzed by an aminopropyltransferase termed spermine synthase. The propylamine group is transferred from S-adenosyl 3-(methylthio)propylamine, which is produced by the action of the pyruvoyl-containing enzyme adenosylmethionine decarboxylase. The other product of the aminopropyltransferase reaction is S-methyl-5'-thioadenosine (MTA), which is recycled back to L-methionine.
